# RNA processing > pre-mRNA splicing > U2-type-intron-specific major spliceosome > U1 small nuclear ribonucleoprotein particle (snRNP) > protein factor (U1-70K)

Organism: Musa acuminata
Source: MapMan bin assignment (PLAZA 5.0)

Genes assigned to this bin (2):
- Ma07_g08060
- Ma10_g28660

Identifier: 16.2.1.1.1
Parent bin: RNA processing > pre-mRNA splicing > U2-type-intron-specific major spliceosome > U1 small nuclear ribonucleoprotein particle (snRNP)
